UDP-alpha-D-xylose biosynthesis in Penaeus vannamei

Class: Nucleotide-sugar biosynthesis. Proteins placed by automatic annotation (unreviewed entries).

Sub-pathway: UDP-alpha-D-xylose from UDP-alpha-D-glucuronate
Step 1 of 1: UDP-glucuronate decarboxylase (EC 4.1.1.35). Genes: C7M84_003498 (A0A3R7SVV7)
  UDP-alpha-D-glucuronate + H(+) = UDP-alpha-D-xylose + CO2 [RHEA:23916]
